# Methane metabolism - Lactobacillus amylolyticus
KEGG pathway lamy00680
Organism: Lactobacillus amylolyticus (Prokaryotes > Bacteria > Bacilli > Lactobacillus)
Genes are placed on KEGG's reference pathway by orthology. The organism may not use every step.
Class: Metabolism > Energy metabolism

## Formaldehyde assimilation, ribulose monophosphate pathway (module M00345, partly present)
1. D-Ribulose 5-phosphate + Formaldehyde => D-arabino-Hex-3-ulose 6-phosphate. Reaction R05338. No gene is listed for this step.
2. D-arabino-Hex-3-ulose 6-phosphate => D-Fructose 6-phosphate. Reaction R05339. No gene is listed for this step.
3. D-Fructose 6-phosphate => D-Fructose 1,6-bisphosphate. ATP + D-Fructose 6-phosphate <=> ADP + D-Fructose 1,6-bisphosphate (R00756, EC 2.7.1.11). Catalysed by 6-phosphofructokinase 1: B1745_03755.
4. D-Fructose 1,6-bisphosphate <=> D-Glyceraldehyde 3-phosphate. D-Fructose 1,6-bisphosphate <=> Glycerone phosphate + D-Glyceraldehyde 3-phosphate (R01068, EC 4.1.2.13). Catalysed by fructose-bisphosphate aldolase, class II: B1745_02065.

## Further reactions
- 2-Phospho-D-glycerate <=> Phosphoenolpyruvate. 2-Phospho-D-glycerate <=> Phosphoenolpyruvate + H2O (R00658, EC 4.2.1.11). Catalysed by enolase 1/2/3: B1745_03080, B1745_07230.
- Acetate <=> Acetyl phosphate. ATP + Acetate <=> ADP + Acetyl phosphate (R00315, EC 2.7.2.1). Catalysed by acetate kinase: B1745_04420, B1745_07330.
- Acetyl phosphate <=> Acetyl-CoA. Acetyl-CoA + Orthophosphate <=> CoA + Acetyl phosphate (R00230, EC 2.3.1.8). Catalysed by phosphate acetyltransferase: B1745_04605.
- 2-Phospho-D-glycerate <=> 3-Phospho-D-glycerate (R01518, EC 5.4.2.11). Catalysed by 2,3-bisphosphoglycerate-dependent phosphoglycerate mutase: B1745_01505, gpmA (B1745_00860).
